A KEGG organism pathway
Organism: Mycolicibacterium insubricum (Prokaryotes > Bacteria > Actinomycetota > Mycolicibacterium)
Projected from a reference pathway through KEGG orthologs, so not all of it need apply to this organism.

Reaction sequence 1:
1. Pyruvate + Thiamin diphosphate => 2-(alpha-Hydroxyethyl)thiamine diphosphate. Pyruvate + Thiamin diphosphate <=> 2-(alpha-Hydroxyethyl)thiamine diphosphate + CO2 (R00014, EC 1.2.4.1). Catalysed by pyruvate dehydrogenase E1 component: MINS_17200, aceE (MINS_32300).
2. 2-(alpha-Hydroxyethyl)thiamine diphosphate + Enzyme N6-(lipoyl)lysine <=> [Dihydrolipoyllysine-residue acetyltransferase] S-acetyldihydrolipoyllysine + Thiamin diphosphate (R03270, EC 1.2.4.1). Catalysed by pyruvate dehydrogenase E1 component: MINS_17200, aceE.
3. [Dihydrolipoyllysine-residue acetyltransferase] S-acetyldihydrolipoyllysine => Acetyl-CoA + Enzyme N6-(dihydrolipoyl)lysine. Acetyl-CoA + Enzyme N6-(dihydrolipoyl)lysine <=> CoA + [Dihydrolipoyllysine-residue acetyltransferase] S-acetyldihydrolipoyllysine (R02569, EC 2.3.1.12). Catalysed by pyruvate dehydrogenase E2 component (dihydrolipoyllysine-residue acetyltransferase): MINS_31870.
- Alternative to steps 1-3: Pyruvate => Acetyl-CoA. Pyruvate + CoA + NAD+ <=> Acetyl-CoA + CO2 + NADH + H+ (R00209, EC 1.2.1.104). Catalysed by pyruvate dehydrogenase E1 component: MINS_17200, aceE; dihydrolipoyl dehydrogenase: lpdA (MINS_10850); pyruvate dehydrogenase E2 component (dihydrolipoyllysine-residue acetyltransferase): MINS_31870.
4. Enzyme N6-(dihydrolipoyl)lysine <=> Enzyme N6-(lipoyl)lysine. Enzyme N6-(dihydrolipoyl)lysine + NAD+ <=> Enzyme N6-(lipoyl)lysine + NADH + H+ (R07618, EC 1.8.1.4). Catalysed by dihydrolipoyl dehydrogenase: lpdA.

Reaction sequence 2:
1. Octanoyl-[acp] => [Lipoyl-carrier protein E2]-N6-octanoyl-L-lysine. Octanoyl-[acp] + Lipoyl-carrier protein E2 <=> [Lipoyl-carrier protein E2]-N6-octanoyl-L-lysine + Acyl-carrier protein (R12427, EC 2.3.1.181). Catalysed by lipoyl(octanoyl) transferase: MINS_31910.
2. [Lipoyl-carrier protein E2]-N6-octanoyl-L-lysine => Enzyme N6-(dihydrolipoyl)lysine. [Lipoyl-carrier protein E2]-N6-octanoyl-L-lysine + [Fe-S] cluster scaffold protein carrying a [4Fe-4S]2+ cluster + 2 S-Adenosyl-L-methionine + 2 Reduced [2Fe-2S] ferredoxin + 8 H+ <=> Enzyme N6-(dihydrolipoyl)lysine + [Fe-S] cluster scaffold protein + 2 Hydrogen sulfide + 4 Fe2+ + 2 L-Methionine + 2 5'-Deoxyadenosine + 2 Oxidized [2Fe-2S] ferredoxin (R12423, EC 2.8.1.8). Catalysed by lipoyl synthase: lipA (MINS_31920).
3. From the substrate of step 1: Octanoyl-[acp] => [Glycine cleavage system H]-N6-octanoyl-L-lysine. Octanoyl-[acp] + Glycine cleavage system H <=> [Glycine cleavage system H]-N6-octanoyl-L-lysine + Acyl-carrier protein (R12428, EC 2.3.1.181). Catalysed by lipoyl(octanoyl) transferase: MINS_31910.
4. [Glycine cleavage system H]-N6-octanoyl-L-lysine => Dihydrolipoylprotein. [Glycine cleavage system H]-N6-octanoyl-L-lysine + [Fe-S] cluster scaffold protein carrying a [4Fe-4S]2+ cluster + 2 S-Adenosyl-L-methionine + 2 Reduced [2Fe-2S] ferredoxin + 8 H+ <=> Dihydrolipoylprotein + [Fe-S] cluster scaffold protein + 2 Hydrogen sulfide + 4 Fe2+ + 2 L-Methionine + 2 5'-Deoxyadenosine + 2 Oxidized [2Fe-2S] ferredoxin (R12424, EC 2.8.1.8). Catalysed by lipoyl synthase: lipA.

Reaction sequence 3:
1. Glycine + Lipoylprotein <=> [Protein]-S8-aminomethyldihydrolipoyllysine + CO2 (R03425, EC 1.4.4.2). Catalysed by glycine cleavage system P protein (glycine dehydrogenase): gcvP (MINS_28240).
2. [Protein]-S8-aminomethyldihydrolipoyllysine + Tetrahydrofolate <=> Dihydrolipoylprotein + 5,10-Methylenetetrahydrofolate + Ammonia (R04125, EC 2.1.2.10). Catalysed by glycine cleavage system T protein (aminomethyltransferase): gcvT (MINS_31850).
3. Dihydrolipoylprotein <=> Lipoylprotein. Dihydrolipoylprotein + NAD+ <=> Lipoylprotein + NADH + H+ (R03815, EC 1.8.1.4). Catalysed by dihydrolipoyl dehydrogenase: lpdA.
4. From the substrate of step 2: Glycine + Tetrahydrofolate => Ammonia + 5,10-Methylenetetrahydrofolate. Glycine + Tetrahydrofolate + NAD+ <=> 5,10-Methylenetetrahydrofolate + Ammonia + CO2 + NADH + H+ (R01221, EC 1.4.1.27). Catalysed by glycine cleavage system P protein (glycine dehydrogenase): gcvP; dihydrolipoyl dehydrogenase: lpdA; glycine cleavage system T protein (aminomethyltransferase): gcvT; glycine cleavage system H protein: gcvH (MINS_28290).

Further reactions:
- Links Enzyme N6-(dihydrolipoyl)lysine + 2-Methylpropanoyl-CoA and [Dihydrolipoyllysine-residue (2-methylpropanoyl)transferase] S-(2-methylpropanoyl)dihydrolipoyllysine. 2-Methylpropanoyl-CoA + Enzyme N6-(dihydrolipoyl)lysine <=> CoA + [Dihydrolipoyllysine-residue (2-methylpropanoyl)transferase] S-(2-methylpropanoyl)dihydrolipoyllysine (R02662, EC 2.3.1.168). Catalysed by 2-oxoisovalerate dehydrogenase E2 component (dihydrolipoyl transacylase): MINS_34420.
- Links Enzyme N6-(dihydrolipoyl)lysine + (S)-2-Methylbutanoyl-CoA and [Dihydrolipoyllysine-residue (2-methylpropanoyl)transferase] S-(2-methylbutanoyl)dihydrolipoyllysine. (S)-2-Methylbutanoyl-CoA + Enzyme N6-(dihydrolipoyl)lysine <=> CoA + [Dihydrolipoyllysine-residue (2-methylpropanoyl)transferase] S-(2-methylbutanoyl)dihydrolipoyllysine (R03174, EC 2.3.1.168). Catalysed by 2-oxoisovalerate dehydrogenase E2 component (dihydrolipoyl transacylase): MINS_34420.
- Links Enzyme N6-(dihydrolipoyl)lysine + 3-Methylbutanoyl-CoA and [Dihydrolipoyllysine-residue (2-methylpropanoyl)transferase] S-(3-methylbutanoyl)dihydrolipoyllysine. 3-Methylbutanoyl-CoA + Enzyme N6-(dihydrolipoyl)lysine <=> CoA + [Dihydrolipoyllysine-residue (2-methylpropanoyl)transferase] S-(3-methylbutanoyl)dihydrolipoyllysine (R04097, EC 2.3.1.168). Catalysed by 2-oxoisovalerate dehydrogenase E2 component (dihydrolipoyl transacylase): MINS_34420.
- 2-Oxoglutarate + Thiamin diphosphate => 3-Carboxy-1-hydroxypropyl-ThPP. 2-Oxoglutarate + Thiamin diphosphate <=> 3-Carboxy-1-hydroxypropyl-ThPP + CO2 (R00621, EC 1.2.4.2). Catalysed by multifunctional 2-oxoglutarate metabolism enzyme: kgd (MINS_37210).
- 3-Carboxy-1-hydroxypropyl-ThPP + Enzyme N6-(lipoyl)lysine <=> [Dihydrolipoyllysine-residue succinyltransferase] S-succinyldihydrolipoyllysine + Thiamin diphosphate (R03316, EC 1.2.4.2). Catalysed by multifunctional 2-oxoglutarate metabolism enzyme: kgd.
- Links Thiamin diphosphate + 3-Methyl-2-oxobutanoic acid and 2-Methyl-1-hydroxypropyl-ThPP. 3-Methyl-2-oxobutanoic acid + Thiamin diphosphate <=> 2-Methyl-1-hydroxypropyl-ThPP + CO2 (R07599, EC 1.2.4.4). Catalysed by 2-oxoisovalerate dehydrogenase E1 component subunit alpha: MINS_34440; 2-oxoisovalerate dehydrogenase E1 component subunit beta: MINS_34430.
- Links 2-Methyl-1-hydroxypropyl-ThPP + Enzyme N6-(lipoyl)lysine and Thiamin diphosphate + [Dihydrolipoyllysine-residue (2-methylpropanoyl)transferase] S-(2-methylpropanoyl)dihydrolipoyllysine. 2-Methyl-1-hydroxypropyl-ThPP + Enzyme N6-(lipoyl)lysine <=> [Dihydrolipoyllysine-residue (2-methylpropanoyl)transferase] S-(2-methylpropanoyl)dihydrolipoyllysine + Thiamin diphosphate (R07600, EC 1.2.4.4). Catalysed by 2-oxoisovalerate dehydrogenase E1 component subunit alpha: MINS_34440; 2-oxoisovalerate dehydrogenase E1 component subunit beta: MINS_34430.
- Links Thiamin diphosphate + 4-Methyl-2-oxopentanoate and 3-Methyl-1-hydroxybutyl-ThPP. 4-Methyl-2-oxopentanoate + Thiamin diphosphate <=> 3-Methyl-1-hydroxybutyl-ThPP + CO2 (R07601, EC 1.2.4.4). Catalysed by 2-oxoisovalerate dehydrogenase E1 component subunit alpha: MINS_34440; 2-oxoisovalerate dehydrogenase E1 component subunit beta: MINS_34430.
- Links 3-Methyl-1-hydroxybutyl-ThPP + Enzyme N6-(lipoyl)lysine and Thiamin diphosphate + [Dihydrolipoyllysine-residue (2-methylpropanoyl)transferase] S-(3-methylbutanoyl)dihydrolipoyllysine. 3-Methyl-1-hydroxybutyl-ThPP + Enzyme N6-(lipoyl)lysine <=> [Dihydrolipoyllysine-residue (2-methylpropanoyl)transferase] S-(3-methylbutanoyl)dihydrolipoyllysine + Thiamin diphosphate (R07602, EC 1.2.4.4). Catalysed by 2-oxoisovalerate dehydrogenase E1 component subunit alpha: MINS_34440; 2-oxoisovalerate dehydrogenase E1 component subunit beta: MINS_34430.
- Links Thiamin diphosphate + (S)-3-Methyl-2-oxopentanoic acid and 2-Methyl-1-hydroxybutyl-ThPP. (S)-3-Methyl-2-oxopentanoic acid + Thiamin diphosphate <=> 2-Methyl-1-hydroxybutyl-ThPP + CO2 (R07603, EC 1.2.4.4). Catalysed by 2-oxoisovalerate dehydrogenase E1 component subunit alpha: MINS_34440; 2-oxoisovalerate dehydrogenase E1 component subunit beta: MINS_34430.
- Links 2-Methyl-1-hydroxybutyl-ThPP + Enzyme N6-(lipoyl)lysine and Thiamin diphosphate + [Dihydrolipoyllysine-residue (2-methylpropanoyl)transferase] S-(2-methylbutanoyl)dihydrolipoyllysine. 2-Methyl-1-hydroxybutyl-ThPP + Enzyme N6-(lipoyl)lysine <=> [Dihydrolipoyllysine-residue (2-methylpropanoyl)transferase] S-(2-methylbutanoyl)dihydrolipoyllysine + Thiamin diphosphate (R07604, EC 1.2.4.4). Catalysed by 2-oxoisovalerate dehydrogenase E1 component subunit alpha: MINS_34440; 2-oxoisovalerate dehydrogenase E1 component subunit beta: MINS_34430.
- [Dihydrolipoyllysine-residue succinyltransferase] S-glutaryldihydrolipoyllysine => Enzyme N6-(dihydrolipoyl)lysine + Glutaryl-CoA. Glutaryl-CoA + Enzyme N6-(dihydrolipoyl)lysine <=> CoA + [Dihydrolipoyllysine-residue succinyltransferase] S-glutaryldihydrolipoyllysine (R02571, EC 2.3.1.61). Catalysed by 2-oxoglutarate dehydrogenase E2 component (dihydrolipoamide succinyltransferase): sucB (MINS_17190).
- [Dihydrolipoyllysine-residue succinyltransferase] S-succinyldihydrolipoyllysine => Succinyl-CoA + Enzyme N6-(dihydrolipoyl)lysine. Succinyl-CoA + Enzyme N6-(dihydrolipoyl)lysine <=> CoA + [Dihydrolipoyllysine-residue succinyltransferase] S-succinyldihydrolipoyllysine (R02570, EC 2.3.1.61). Catalysed by 2-oxoglutarate dehydrogenase E2 component (dihydrolipoamide succinyltransferase): sucB; multifunctional 2-oxoglutarate metabolism enzyme: kgd.

This pathway is Lipoic acid metabolism - Mycolicibacterium insubricum.
KEGG pathway mij00785
Class: Metabolism > Metabolism of cofactors and vitamins

Modules complete in this genome:
- Glycine cleavage system (M00621)
- Pyruvate oxidation, pyruvate => acetyl-CoA (M00307)
- Lipoic acid biosynthesis, plants and bacteria, octanoyl-ACP => dihydrolipoyl-E2/H (M00881)
